Organism: Acidovorax soli. Proteins placed by automatic annotation (unreviewed entries).

Other members. Genes: SAMN05421875_14015 (A0A1H4EUN3), HNP48_000859 (A0A7X0U869)

Pathway: L-methionine biosynthesis via salvage pathway (amino-acid biosynthesis) in Acidovorax soli.
